Organism: Vibrio fluvialis PG41
Category: Metabolite Pathway / Metabolic
Propagated by homology from SMP0001038

Description
Fatty acid oxidation is also known as beta-oxidation. Fatty acids are an important energy source because they are anhydrous and can be reduced. Fatty acids are good sources of energy as they yield more energy than carbohydrates. The fatty acid oxidation pathway degrades fatty acids into acetyl-CoA under anaerobic and aerobic conditions. Enzymes of this pathway can process short and long chain fatty acids. The first step in the pathway is the conversion of acyl-CoA to enoyl-CoA. The pathway continues in a cycle, each turn removing two carbon atoms from the input acyl-CoA to produce acetyl-CoA. Each turn also produces NADH.

Reactions among these elements
1. Hydrogen Ion + Octanoyl-CoA + an oxidized electron-transfer flavoprotein  => Reduced electron-transfer flavoprotein + (2E)-Octenoyl-CoA

Proteins
3-ketoacyl-CoA thiolase; Fatty acid oxidation complex subunit alpha

Genes in the diagram
L910_2089, L910_4822, L910_3244, fadJ

Compounds and other labels in the diagram
(2E)-Octenoyl-CoA; 3-Hydroxyoctanoyl-CoA; 3-Oxooctanoyl-CoA; Acetyl-CoA; Adenosine monophosphate; Adenosine triphosphate; an oxidized electron-transfer flavoprotein ; Caprylic acid; Coenzyme A; Fatty acid; Hexanoyl-CoA; Hydrogen Ion; NAD; NADH; Octanoyl-CoA; Reduced electron-transfer flavoprotein; Water

Pathway: Fatty Acid Oxidation (Octanoate) (SMP0370601)